Erythritol degradation in Afipia clevelandensis ATCC 49720

Class: Carbohydrate metabolism. Proteins placed by automatic annotation (unreviewed entries).

Member: L-erythrulose-1-phosphate isomerase (EC 5.3.1.33). Genes: tpiA (HMPREF9696_00772, K8PFK7)
  L-erythrulose 1-phosphate = D-erythrulose 4-phosphate [RHEA:49588]
